Organism: Vitis vinifera. Proteins placed by automatic annotation (unreviewed entries).

Member: protochlorophyllide reductase (EC 1.3.1.33). Genes: VIT_12s0059g00270 (D7TE52), VIT_19s0014g03160 (E0CSP0)
  chlorophyllide a + NADP(+) = protochlorophyllide a + NADPH + H(+) [RHEA:11132]
Member: magnesium chelatase (EC 6.6.1.1). Genes: VIT_06s0061g00010 (D7SNG8)
  protoporphyrin IX + Mg(2+) + ATP + H2O = Mg-protoporphyrin IX + ADP + phosphate + 3 H(+) [RHEA:13961]
Member: glutamate-1-semialdehyde 2,1-aminomutase (EC 5.4.3.8). Genes: VIT_17s0000g00900 (A5BEM6)
  (S)-4-amino-5-oxopentanoate = 5-aminolevulinate [RHEA:14265]
Member: magnesium-protoporphyrin IX monomethyl ester (oxidative) cyclase (EC 1.14.13.81). Genes: VIT_08s0040g00390 (F6HQS3)
  Mg-protoporphyrin IX 13-monomethyl ester + 3 NADPH + 3 O2 + 2 H(+) = 3,8-divinyl protochlorophyllide a + 3 NADP(+) + 5 H2O [RHEA:33235]
Member: 3,8-divinyl protochlorophyllide a 8-vinyl-reductase (NADPH) (EC 1.3.1.75). Genes: VIT_05s0020g01840 (F6HDH4)
  protochlorophyllide a + NADP(+) = 3,8-divinyl protochlorophyllide a + NADPH + H(+) [RHEA:48884]
Other members. Genes: VIT_04s0023g00600 (F6GX19), G4XGW7, G4XGW8, VIT_10s0003g00890 (A0ACM8QPQ0)

Pathway: chlorophyll biosynthesis (porphyrin-containing compound metabolism) in Vitis vinifera.
